Disease: basaloid squamous cell carcinoma
Species: Mus musculus
Database: Rat Genome Database disease ontology annotations
Description: A squamous cell carcinoma that has a solid, closely packed growth of cells with hyperchromatic nuclei, scant cytoplasm, small cystic spaces, and foci of necrosis. It has overlying squamous dysplasia, rare foci of overt keratinization, and/or coexistent keratinizing squamous cell carcinoma.
Identifier: DOID:5522
Synonyms: Basaloid carcinoma
Parent terms: is a squamous cell carcinoma; is a basal cell carcinoma
Evidence codes: ISO sequence orthology

Genes annotated directly (1):
- Ptch1 (patched 1): ISO PMID:25395299
